A KEGG organism pathway
Organism: Halorhodospira halochloris (Prokaryotes > Bacteria > other Gammaproteobacteria > Halorhodospira)
Derived from the reference map by orthology, which does not show that the pathway is active here.

Genes:
* secB (HH1059_00150): protein export cytoplasm chaperone protein (SecB [K03071]
* tatA (HH1059_01030): twin-arginine translocation protein TatA [K03116]
* HH1059_01040: twin-arginine translocation protein TatB [K03117]
* tatC (HH1059_01050): twin-arginine translocation protein TatC [K03118]
* HH1059_01530: signal recognition particle receptor protein FtsY [K03110]
* HH1059_09620: type I secretion system [K12340]
* HH1059_09920: hypothetical protein [K02458]
* HH1059_10620: preprotein translocase subunit SecG [K03075]
* gspD_1 (HH1059_12290): general secretion pathway protein D [K02453]
* tolC (HH1059_12450): type I secretion outer membrane protein [K12340]
* secF (HH1059_14860): protein-export membrane protein SecF [K03074]
* secD (HH1059_14870): protein-export membrane protein SecD [K03072]
* yajC_1 (HH1059_14880): preprotein translocase subunit YajC [K03210]
* yajC_2 (HH1059_14890): preprotein translocase subunit YajC [K03210]
* HH1059_16940: type I secretion outer membrane protein [K12340]
* secA (HH1059_17310): protein export cytoplasm protein SecA ATPase RNA helicase [K03070; EC 7.4.2.8]
* HH1059_18790: VgrG protein [K11904]
* HH1059_18800: VgrG protein [K11904]
* HH1059_18840: uncharacterized protein ImpD [K11903]
* HH1059_18880: IcmF-related protein [K11891]
* HH1059_18890: outer membrane protein ImpK/VasF [K11892]
* HH1059_18910: probable lipoprotein [K11906]
* ffh (HH1059_20910): signal recognition particle [K03106; EC 3.6.5.4]
* secY (HH1059_22060): preprotein translocase secY subunit [K03076]
* secE (HH1059_22390): preprotein translocase subunit SecE [K03073]
* gspD_2 (HH1059_25030): general secretion pathway protein D [K02453]
* xcpS (HH1059_25040): general secretion pathway protein F [K02455]
* xcpT (HH1059_25050): general secretion pathway protein G [K02456]
* xcpU (HH1059_25060): general secretion pathway protein H [K02457]
* gspI (HH1059_25070): general secretion pathway protein I [K02458]
* HH1059_25080: general secretion pathway protein J [K02459]
* HH1059_25090: general secretion pathway protein C [K02452]
* xcpR (HH1059_25100): general secretion pathway protein E [K02454; EC 7.4.2.8]
* HH1059_25360: general secretion pathway protein M [K02462]
* gspL (HH1059_25370): general secretion pathway protein L [K02461]
* HH1059_25380: general secretion pathway protein K [K02460]
* yidC (HH1059_25850): inner membrane protein translocase component YidC [K03217]

Compounds on the reference map, across all species:
ATP

This pathway is Bacterial secretion system - Halorhodospira halochloris.
KEGG pathway hhk03070
Class: Environmental Information Processing > Membrane transport

Gram-negative bacteria secrete a wide range of proteins whose functions include biogenesis of organelles, such as pilli and flagella, nutrient acquisition, virulence, and efflux of drugs and other toxins. Six distinct secretion systems have been shown to mediate protein export through the inner and outer membranes of Gram-negative bacteria. These pathways are highly conserved throughout the Gram-negative bacterial species. In Gram-positive bacteria, secreted proteins are commonly translocated across the single membrane by the Sec pathway or the two-arginine (Tat) pathway.
